One subsystem of EMBL GEMs Kangiella koreensis DSM 16069, a genome-scale metabolic model of Kangiella koreensis DSM 16069: 24 reactions and 24 genes.
The model file names no subsystems; reactions are grouped by the subsystem or pathway that their identifiers have in BiGG, VMH, KEGG or MetaCyc, so a group may be only a fragment of its pathway.

1. Adenylosuccinate synthase, EC 6.3.4.4
   L-Aspartate + GTP + IMP -> N6-(1,2-Dicarboxyethyl)-AMP + GDP + 2 H+ + Phosphate  (cytosol)
   Genes: WP_012800457.1

2. Adenylsuccinate lyase, EC 4.3.2.2
   N6-(1,2-Dicarboxyethyl)-AMP <-> AMP + Fumarate  (cytosol)
   Genes: WP_012800979.1

3. Adenylosuccinate lyase, EC 4.3.2.2
   (S)-2-[5-Amino-1-(5-phospho-D-ribosyl)imidazole-4-carboxamido]succinate <-> 5-Amino-1-(5-Phospho-D-ribosyl)imidazole-4-carboxamide + Fumarate  (cytosol)
   Genes: WP_012800979.1

4. Phosphoribosylaminoimidazolecarboxamide formyltransferase, EC 2.1.2.3
   10-Formyltetrahydrofolate + 5-Amino-1-(5-Phospho-D-ribosyl)imidazole-4-carboxamide <-> 5-Formamido-1-(5-phospho-D-ribosyl)imidazole-4-carboxamide + 5,6,7,8-Tetrahydrofolate  (cytosol)
   Genes: WP_012800184.1

5. IMP cyclohydrolase, EC 3.5.4.10
   H2O + IMP <-> 5-Formamido-1-(5-phospho-D-ribosyl)imidazole-4-carboxamide  (cytosol)
   Genes: WP_012800184.1

6. Phosphoribosylglycinamide formyltransferase, EC 2.1.2.2
   10-Formyltetrahydrofolate + N1-(5-Phospho-D-ribosyl)glycinamide <-> N2-Formyl-N1-(5-phospho-D-ribosyl)glycinamide + H+ + 5,6,7,8-Tetrahydrofolate  (cytosol)
   Genes: WP_015780705.1

7. Phosphoribosylformylglycinamidine synthase, EC 6.3.5.3
   ATP + N2-Formyl-N1-(5-phospho-D-ribosyl)glycinamide + L-Glutamine + H2O -> ADP + 2-(Formamido)-N1-(5-phospho-D-ribosyl)acetamidine + L-Glutamate + H+ + Phosphate  (cytosol)
   Genes: WP_012800744.1

8. Phosphoribosylaminoimidazole synthase, EC 6.3.3.1
   ATP + 2-(Formamido)-N1-(5-phospho-D-ribosyl)acetamidine -> ADP + 5-amino-1-(5-phospho-D-ribosyl)imidazole + 2 H+ + Phosphate  (cytosol)
   Genes: WP_015780704.1

9. Phosphoribosylaminoimidazole carboxylase, EC 6.3.4.18
   5-amino-1-(5-phospho-D-ribosyl)imidazole + ATP + Bicarbonate -> 5-phosphoribosyl-5-carboxyaminoimidazole + ADP + H+ + Phosphate  (cytosol)
   Genes: WP_015781408.1

10. Phosphoribosylaminoimidazole carboxylase (mutase rxn), EC 5.4.99.18
   5-amino-1-(5-phospho-D-ribosyl)imidazole-4-carboxylate <-> 5-phosphoribosyl-5-carboxyaminoimidazole  (cytosol)
   Genes: WP_015781407.1

11. Aspartate carbamoyltransferase, EC 2.1.3.2
   L-Aspartate + Carbamoyl phosphate -> N-Carbamoyl-L-aspartate + H+ + Phosphate  (cytosol)
   Genes: WP_012800328.1 or WP_015781066.1

12. Dihydroorotase, EC 3.5.2.3
   (S)-Dihydroorotate + H2O <-> N-Carbamoyl-L-aspartate + H+  (cytosol)
   Genes: WP_015780749.1 or WP_015781198.1 or WP_015781543.1

13. CTP synthase (glutamine), EC 6.3.4.2
   ATP + L-Glutamine + H2O + UTP -> ADP + CTP + L-Glutamate + 2 H+ + Phosphate  (cytosol)
   Genes: WP_012800783.1

14. Dihydoorotic acid dehydrogenase (quinone8)
   (S)-Dihydroorotate + Ubiquinone-8 -> Orotate + Ubiquinol-8  (cytosol)
   Genes: WP_012800728.1

15. Orotate phosphoribosyltransferase, EC 2.4.2.10
   Orotidine 5'-phosphate + Diphosphate <-> Orotate + 5-Phospho-alpha-D-ribose 1-diphosphate  (cytosol)
   Genes: WP_015781231.1

16. Glutamine phosphoribosyldiphosphate amidotransferase, EC 2.4.2.14
   L-Glutamine + H2O + 5-Phospho-alpha-D-ribose 1-diphosphate -> L-Glutamate + Diphosphate + 5-Phospho-beta-D-ribosylamine  (cytosol)
   Genes: WP_012801406.1

17. Phosphoribosylglycinamide synthase, EC 6.3.4.13
   ATP + Glycine + 5-Phospho-beta-D-ribosylamine <-> ADP + N1-(5-Phospho-D-ribosyl)glycinamide + H+ + Phosphate  (cytosol)
   Genes: WP_012800183.1

18. GAR transformylase-T, EC 2.1.2.-
   ATP + Formate + N1-(5-Phospho-D-ribosyl)glycinamide -> ADP + N2-Formyl-N1-(5-phospho-D-ribosyl)glycinamide + H+ + Phosphate  (cytosol)
   Genes: WP_012800753.1

19. Dihydroorotic acid (menaquinone-8)
   (S)-Dihydroorotate + Menaquinone 8 -> Menaquinol 8 + Orotate  (cytosol)
   Genes: WP_012800728.1

20. Dihydoorotic acid dehydrogenase  irreversible, EC 1.3.99.11
   (S)-Dihydroorotate + O2 -> Hydrogen peroxide + Orotate  (cytosol)
   Genes: WP_012800728.1

21. IMP dehydrogenase, EC 1.1.1.205
   H2O + IMP + NAD+ -> H+ + NADH + Xanthosine 5'-phosphate  (cytosol)
   Genes: WP_015780848.1 or WP_015781377.1

22. GMP synthase, EC 6.3.5.2
   ATP + L-Glutamine + H2O + Xanthosine 5'-phosphate -> AMP + L-Glutamate + GMP + 2 H+ + Diphosphate  (cytosol)
   Genes: WP_015780847.1

23. Orotidine-5'-phosphate decarboxylase, EC 4.1.1.23
   H+ + Orotidine 5'-phosphate -> CO2 + UMP  (cytosol)
   Genes: WP_012800836.1

24. Phosphoribosylaminoimidazolesuccinocarboxamide synthase, EC 6.3.2.6
   5-amino-1-(5-phospho-D-ribosyl)imidazole-4-carboxylate + L-Aspartate + ATP -> (S)-2-[5-Amino-1-(5-phospho-D-ribosyl)imidazole-4-carboxamido]succinate + ADP + H+ + Phosphate  (cytosol)
   Genes: WP_015781220.1

Genes: WP_012800979.1, WP_012800457.1, WP_012800184.1, WP_015781408.1, WP_015781407.1, WP_012800328.1, WP_015781066.1, WP_012800783.1, WP_012800728.1, WP_015780749.1, WP_015781198.1, WP_015781543.1, WP_015780705.1, WP_012800753.1, WP_012801406.1, WP_015780847.1, WP_015780848.1, WP_015781377.1, WP_012800836.1, WP_015781231.1, WP_012800183.1, WP_015780704.1, WP_015781220.1, WP_012800744.1

Subsystem: Purine and Pyrimidine Biosynthesis